Organism: Bacillus yapensis. Proteins placed by automatic annotation (unreviewed entries).

Sub-pathway: malonyl-CoA from acetyl-CoA
Step 1 of 1: biotin carboxylase (EC 6.3.4.14). Genes: accC (EKG37_04890, A0A3S0LGZ0), accC (EKG37_13810, A0A431W3H5)
  N(6)-biotinyl-L-lysyl-[protein] + hydrogencarbonate + ATP = N(6)-carboxybiotinyl-L-lysyl-[protein] + ADP + phosphate + H(+) [RHEA:13501]
Step 1 of 1: acetyl-CoA carboxytransferase (EC 2.1.3.15). Genes: accA (EKG37_15125, A0A3S0L8Q8), accD (EKG37_15120, A0A431W2F8)
  N(6)-carboxybiotinyl-L-lysyl-[protein] + acetyl-CoA = N(6)-biotinyl-L-lysyl-[protein] + malonyl-CoA [RHEA:54728]

Pathway: malonyl-CoA biosynthesis (lipid metabolism) in Bacillus yapensis.
